UMP biosynthesis via salvage pathway in Kwoniella mangroviensis CBS 10435

Class: Pyrimidine metabolism. Proteins placed by automatic annotation (unreviewed entries).

Sub-pathway: UMP from uridine
Step 1 of 1: uridine/cytidine kinase (EC 2.7.1.48). Genes: L486_05202 (A0A1B9IQE5)
  cytidine + ATP = CMP + ADP + H(+) [RHEA:24674]
  uridine + ATP = UMP + ADP + H(+) [RHEA:16825]
